Organism: Polarella glacialis. Proteins placed by automatic annotation (unreviewed entries).

Member. Genes: PGLA1383_LOCUS1985 (A0A813DAV9), PGLA1383_LOCUS40285 (A0A813LR40)
  N(6)-methyl-AMP + H2O + H(+) = IMP + methylamine [RHEA:16001]
Other members. Genes: PGLA1383_LOCUS5807 (A0A813DL22), PGLA1383_LOCUS12813 (A0A813E2X2), PGLA1383_LOCUS12440 (A0A813E4T7), PGLA1383_LOCUS11452 (A0A813E5D5), PGLA1383_LOCUS15284 (A0A813ED64), PGLA1383_LOCUS38321 (A0A813G6T6), PGLA1383_LOCUS48597 (A0A813H4V6), PGLA1383_LOCUS51691 (A0A813HE74)

Pathway: purine nucleoside salvage (purine metabolism) in Polarella glacialis.
